Organism: Mus musculus (translated from human by orthology)
Evidence: text mining, prediction, high-throughput screens or automatic expansion of pathway diagrams; not curated as such by hand

Text-mined or predicted regulation:
Pou3f1 (POU domain, class 3, transcription factor 1) induces transcription of [this gene product] [ExTRI; PMID 10559384, 8144606, 8756659]
Sox10 (Transcription factor SOX-10) induces transcription of [this gene product] [ExTRI; PMID 10559384, 11044731, 19304657]
Sp1 induces transcription of [this gene product] [ExTRI, RegNetwork, TRED, DoRothEA confidence D; PMID 17344216, 7721749]
Hif1a (Hypoxia-inducible factor 1-alpha) induces transcription of [this gene product] [ExTRI; PMID 18713836]
Myc (Myc proto-oncogene protein) induces transcription of [this gene product] [ExTRI; PMID 16878156]
Phox2a (Paired mesoderm homeobox protein 2A) induces transcription of [this gene product] [ExTRI; PMID 17344216]
Rora (Nuclear receptor ROR-alpha) induces transcription of [this gene product] [ExTRI; PMID 7706239]
Thra (Thyroid hormone receptor alpha) induces transcription of [this gene product] [ExTRI; PMID 9681492]
Transcription factors without a cited paper, each regulates transcription of [this gene product]: Ctcf [PAZAR, DoRothEA confidence D]

Target: Chrna3
Identifier: Q8R4G9
Protein name: Neuronal acetylcholine receptor subunit alpha-3